Protoporphyrin-IX biosynthesis in Ornithinimicrobium pratense

Class: Porphyrin-containing compound metabolism. Proteins placed by automatic annotation (unreviewed entries).

Sub-pathway: 5-aminolevulinate from L-glutamyl-tRNA(Glu)
Step 1 of 2: glutamyl-tRNA reductase (EC 1.2.1.70). Genes: hemA (FY030_01920, A0A5J6V1J4)
  (S)-4-amino-5-oxopentanoate + tRNA(Glu) + NADP(+) = L-glutamyl-tRNA(Glu) + NADPH + H(+) [RHEA:12344]
Step 2 of 2: glutamate-1-semialdehyde 2,1-aminomutase (EC 5.4.3.8). Genes: hemL (FY030_01945, A0A5J6V3W1)
  (S)-4-amino-5-oxopentanoate = 5-aminolevulinate [RHEA:14265]

Sub-pathway: coproporphyrinogen-III from 5-aminolevulinate
Step 1 of 4: porphobilinogen synthase (EC 4.2.1.24). Genes: hemB (FY030_01935, A0A5J6V8H8)
  2 5-aminolevulinate = porphobilinogen + 2 H2O + H(+) [RHEA:24064]
Step 4 of 4: uroporphyrinogen decarboxylase (EC 4.1.1.37). Genes: hemE (FY030_06335, A0A5J6V509)
  uroporphyrinogen III + 4 H(+) = coproporphyrinogen III + 4 CO2 [RHEA:19865]
